Organism: Corynebacterium pollutisoli. Proteins placed by automatic annotation (unreviewed entries).

Sub-pathway: D-ribose 5-phosphate from beta-D-ribopyranose
Step 1 of 2: D-ribose pyranase (EC 5.4.99.62). Genes: rbsD (SAMN06295981_0233, A0A1X7I0C9)
  beta-D-ribopyranose = beta-D-ribofuranose [RHEA:25432]
Step 2 of 2: ribokinase (EC 2.7.1.15). Genes: rbsK (SAMN06295981_0234, A0A1X7I0Q9)
  D-ribose + ATP = D-ribose 5-phosphate + ADP + H(+) [RHEA:13697]

Pathway: D-ribose degradation (carbohydrate metabolism) in Corynebacterium pollutisoli.
